L-serine biosynthesis in Metarhizium rileyi

Class: Amino-acid biosynthesis. Proteins placed by automatic annotation (unreviewed entries).

Sub-pathway: L-serine from 3-phospho-D-glycerate
Step 1 of 3: phosphoglycerate dehydrogenase (EC 1.1.1.95). Genes: NOR_00338 (A0A162I398)
  (2R)-3-phosphoglycerate + NAD(+) = 3-phosphooxypyruvate + NADH + H(+) [RHEA:12641]
Step 1 of 3: phosphoglycerate dehydrogenase (EC 1.1.1.95); 2-oxoglutarate reductase (EC 1.1.1.399). Genes: NOR_00680 (A0A167KRH8)
  (2R)-3-phosphoglycerate + NAD(+) = 3-phosphooxypyruvate + NADH + H(+) [RHEA:12641]
  (R)-2-hydroxyglutarate + NAD(+) = 2-oxoglutarate + NADH + H(+) [RHEA:49612]
Step 2 of 3: phosphoserine transaminase (EC 2.6.1.52). Genes: NOR_07844 (A0A166XC89)
  O-phospho-L-serine + 2-oxoglutarate = 3-phosphooxypyruvate + L-glutamate [RHEA:14329]
  4-(phosphooxy)-L-threonine + 2-oxoglutarate = (R)-3-hydroxy-2-oxo-4-phosphooxybutanoate + L-glutamate [RHEA:16573]

Not placed at a step:
Other members. Genes: NOR_02719 (A0A162JTD7)
